Organism: Thalassiosira pseudonana. Proteins placed by automatic annotation (unreviewed entries).

Sub-pathway: AMP from IMP
Step 1 of 2: adenylosuccinate synthase (EC 6.3.4.4). Genes: PURA (THAPSDRAFT_41778, B8C8Q6)
  IMP + L-aspartate + GTP = N(6)-(1,2-dicarboxyethyl)-AMP + GDP + phosphate + 2 H(+) [RHEA:15753]
Step 2 of 2: adenylosuccinate lyase (EC 4.3.2.2). Genes: ADL (THAPSDRAFT_bd1515, B8LE99)
  N(6)-(1,2-dicarboxyethyl)-AMP = fumarate + AMP [RHEA:16853]
  (2S)-2-[5-amino-1-(5-phospho-beta-D-ribosyl)imidazole-4-carboxamido]succinate = 5-amino-1-(5-phospho-beta-D-ribosyl)imidazole-4-carboxamide + fumarate [RHEA:23920]

Pathway: AMP biosynthesis via de novo pathway (purine metabolism) in Thalassiosira pseudonana.
